Tricarboxylic acid cycle in Scleropages formosus

Class: Carbohydrate metabolism. Proteins placed by automatic annotation (unreviewed entries).

Sub-pathway: isocitrate from oxaloacetate
Step 1 of 2: citrate synthase (unknown stereospecificity) (EC 2.3.3.16); citrate (Si)-synthase (EC 2.3.3.1). Genes: LOC108918473 (A0A8C9SBC8), cs (A0A8C9SLI0)
  oxaloacetate + acetyl-CoA + H2O = citrate + CoA + H(+) [RHEA:16845]
Step 2 of 2: aconitate hydratase (EC 4.2.1.3). Genes: aco2 (A0A8C9RR38)
  citrate = D-threo-isocitrate [RHEA:10336]

Sub-pathway: succinate from succinyl-CoA (ligase route)
Step 1 of 1: succinate--CoA ligase (ADP-forming) (EC 6.2.1.5). Genes: SUCLA2 (A0A8C9T6C0)
  succinate + ATP + CoA = succinyl-CoA + ADP + phosphate [RHEA:17661]
Step 1 of 1: succinate--CoA ligase (ADP-forming) (EC 6.2.1.5); succinate--CoA ligase (GDP-forming) (EC 6.2.1.4). Genes: SUCLG1 (A0A8C9S4H4)
  succinate + ATP + CoA = succinyl-CoA + ADP + phosphate [RHEA:17661]
  GTP + succinate + CoA = succinyl-CoA + GDP + phosphate [RHEA:22120]
Step 1 of 1: succinate--CoA ligase (GDP-forming) (EC 6.2.1.4). Genes: suclg2 (A0A8C9RUH7), SUCLG2 (A0A8C9S1H9)
  GTP + succinate + CoA = succinyl-CoA + GDP + phosphate [RHEA:22120]

Sub-pathway: fumarate from succinate (eukaryal route)
Step 1 of 1: succinate dehydrogenase (EC 1.3.5.1). Genes: sdhb (A0A8C9STU5), LOC108928062 (A0A8C9WFV1)
  a quinone + succinate = fumarate + a quinol [RHEA:40523]
Step 1 of 1: succinate dehydrogenase (EC 1.3.5.1). Genes: sdhb (A0A8C9T4E5)
  a quinone + succinate = fumarate + a quinol [RHEA:40523]
  (R)-malate + a quinone = enol-oxaloacetate + a quinol [RHEA:79827]
  (S)-malate + a quinone = enol-oxaloacetate + a quinol [RHEA:79831]
Step 1 of 1: succinate dehydrogenase (EC 1.3.5.1). Genes: sdha (A0A8C9RZL6)
  a quinone + succinate = fumarate + a quinol [RHEA:40523]
  (R)-malate + a quinone = enol-oxaloacetate + a quinol [RHEA:79827]
  (S)-malate + a quinone = enol-oxaloacetate + a quinol [RHEA:79831]
  a ubiquinone + succinate = a ubiquinol + fumarate [RHEA:13713]
Step 1 of 1: succinate dehydrogenase (EC 1.3.5.1). Genes: LOC108928062 (A0A8C9R867), sdhb (A0A8C9RW13)
  a quinone + succinate = fumarate + a quinol [RHEA:40523]
  (S)-malate + a quinone = enol-oxaloacetate + a quinol [RHEA:79831]
  (R)-malate + a quinone = enol-oxaloacetate + a quinol [RHEA:79827]
Step 1 of 1: succinate dehydrogenase (EC 1.3.5.1). Genes: sdha (A0A8C9SDG4)
  a quinone + succinate = fumarate + a quinol [RHEA:40523]
  (S)-malate + a quinone = enol-oxaloacetate + a quinol [RHEA:79831]
  (R)-malate + a quinone = enol-oxaloacetate + a quinol [RHEA:79827]
  a ubiquinone + succinate = a ubiquinol + fumarate [RHEA:13713]
Step 1 of 1: succinate dehydrogenase (EC 1.3.5.1). Genes: sdha (A0A8C9TYN3)
  (S)-malate + a quinone = enol-oxaloacetate + a quinol [RHEA:79831]
  (R)-malate + a quinone = enol-oxaloacetate + a quinol [RHEA:79827]
  a ubiquinone + succinate = a ubiquinol + fumarate [RHEA:13713]

Sub-pathway: (S)-malate from fumarate
Step 1 of 1: fumarate hydratase (EC 4.2.1.2). Genes: FH (A0A8C9RH86)
  (S)-malate = fumarate + H2O [RHEA:12460]

Not placed at a step:
Other members. Genes: cs (A0A8C9TC35)
